EMBL GEMs Streptoalloteichus hindustanus DSM 44523: Glycerophospholipid metabolism
Organism: Streptoalloteichus hindustanus DSM 44523
85 reactions and 23 genes.
The model file names no subsystems; reactions are grouped by the subsystem or pathway that their identifiers have in BiGG, VMH, KEGG or MetaCyc, so a group may be only a fragment of its pathway.

reaction | equation | compartment | EC | gene rule | PMID
2-acyl-glycerophospho-ethanolamine acyltransferase (n-C16:0) | 2-Acyl-sn-glycero-3-phosphoethanolamine (n-C16:0) + ATP + Hexadecanoate (n-C16:0) => AMP + Phosphatidylethanolamine (dihexadecanoyl, n-C16:0) + Diphosphate | cytosol | 2.3.1.40 | WP_083960336.1 | -
2-acyl-glycerophospho-ethanolamine acyltransferase (n-C18:0) | 2-Acyl-sn-glycero-3-phosphoethanolamine (n-C18:0) + ATP + Octadecanoate (n-C18:0) => AMP + Phosphatidylethanolamine (dioctadecanoyl, n-C18:0) + Diphosphate | cytosol | 2.3.1.40 | WP_083960336.1 | -
2-acyl-glycerophospho-glycerol acyltransferase (n-C12:0) | 2-Acyl-sn-glycero-3-phosphoglycerol (n-C12:0) + ATP + Dodecanoate (n-C12:0) => AMP + Phosphatidylglycerol (didodecanoyl, n-C12:0) + Diphosphate | cytosol | - | WP_083960336.1 | -
2-acyl-glycerophospho-glycerol acyltransferase (n-C14:0) | 2-Acyl-sn-glycero-3-phosphoglycerol (n-C14:0) + ATP + Tetradecanoate (n-C14:0) => AMP + Phosphatidylglycerol (ditetradecanoyl, n-C14:0) + Diphosphate | cytosol | - | WP_083960336.1 | -
2-acyl-glycerophospho-glycerol acyltransferase (n-C16:0) | 2-Acyl-sn-glycero-3-phosphoglycerol (n-C16:0) + ATP + Hexadecanoate (n-C16:0) => AMP + Phosphatidylglycerol (dihexadecanoyl, n-C16:0) + Diphosphate | cytosol | - | WP_083960336.1 | -
2-acyl-glycerophospho-glycerol acyltransferase (n-C18:0) | 2-Acyl-sn-glycero-3-phosphoglycerol (n-C18:0) + ATP + Octadecanoate (n-C18:0) => AMP + Phosphatidylglycerol (dioctadecanoyl, n-C18:0) + Diphosphate | cytosol | - | WP_083960336.1 | -
2-acyl-glycerophospho-glycerol acyltransferase (n-C18:1) | 2-Acyl-sn-glycero-3-phosphoglycerol (n-C18:1) + ATP + Octadecenoate (n-C18:1) => AMP + Phosphatidylglycerol (dioctadec-11-enoyl, n-C18:1) + Diphosphate | cytosol | - | WP_083960336.1 | -
Acyl-(acyl carrier protein):phosphate acyltransferase (C14:1) | H+ + Phosphate + Cis-tetradec-7-enoyl-[acyl-carrier protein] (n-C14:1) => Acyl carrier protein + Tetradecanoyl-phosphate (n-C14:1) | cytosol | - | - | -
Acylphosphatase (C14:1) | H2O + Tetradecanoyl-phosphate (n-C14:1) => 2 H+ + Phosphate + Tetradecenoate (n-C14:1) | cytosol | - | WP_073481004.1 or WP_073486112.1 | -
2-acyl-glycerophospho-ethanolamine acyltransferase (n-C14:1) | 2-Acyl-sn-glycero-3-phosphoethanolamine (n-C14:1) + ATP + Tetradecenoate (n-C14:1) => AMP + Phosphatidylethanolamine (ditetradec-7-enoyl, n-C14:1) + Diphosphate | cytosol | - | WP_083960336.1 | -
2-acyl-glycerophospho-glycerol acyltransferase (n-C14:1) | 2-Acyl-sn-glycero-3-phosphoglycerol (n-C14:1) + ATP + Tetradecenoate (n-C14:1) => AMP + Phosphatidylglycerol (ditetradec-7-enoyl, n-C14:1) + Diphosphate | cytosol | - | WP_083960336.1 | -
Diacylglycerol kinase (n-C12:0) | 1,2-Diacyl-sn-glycerol (didodecanoyl, n-C12:0) + ATP => ADP + H+ + 1,2-didodecanoyl-sn-glycerol 3-phosphate | cytosol | - | WP_073487664.1 | -
CDP-diacylglycerol synthetase (n-C12:0) | CTP + H+ + 1,2-didodecanoyl-sn-glycerol 3-phosphate => CDP-1,2-didodecanoylglycerol + Diphosphate | cytosol | 2.7.7.41 | WP_073482601.1 | -
Phosphatidylserine syntase (n-C12:0) | CDP-1,2-didodecanoylglycerol + L-Serine => CMP + H+ + Phosphatidylserine (didodecanoyl, n-C12:0) | cytosol | 2.7.8.8 | - | -
Phosphatidylserine decarboxylase (n-C12:0) | H+ + Phosphatidylserine (didodecanoyl, n-C12:0) => CO2 + Phosphatidylethanolamine (didodecanoyl, n-C12:0) | cytosol | 4.1.1.65 | WP_073486458.1 | -
Diacylglycerol kinase (n-C14:0) | 1,2-Diacyl-sn-glycerol (ditetradecanoyl, n-C14:0) + ATP => ADP + H+ + 1,2-ditetradecanoyl-sn-glycerol 3-phosphate | cytosol | - | WP_073487664.1 | -
CDP-diacylglycerol synthetase (n-C14:0) | CTP + H+ + 1,2-ditetradecanoyl-sn-glycerol 3-phosphate => CDP-1,2-ditetradecanoylglycerol + Diphosphate | cytosol | 2.7.7.41 | WP_073482601.1 | -
Phosphatidylserine syntase (n-C14:0) | CDP-1,2-ditetradecanoylglycerol + L-Serine => CMP + H+ + Phosphatidylserine (ditetradecanoyl, n-C14:0) | cytosol | - | - | -
Phosphatidylserine decarboxylase (n-C14:0) | H+ + Phosphatidylserine (ditetradecanoyl, n-C14:0) => CO2 + Phosphatidylethanolamine (ditetradecanoyl, n-C14:0) | cytosol | - | WP_073486458.1 | -
Diacylglycerol kinase (n-C16:1) | 1,2-Diacyl-sn-glycerol (dihexadec-9-enoyl, n-C16:1) + ATP => ADP + H+ + 1,2-dihexadec-9-enoyl-sn-glycerol 3-phosphate | cytosol | - | WP_073487664.1 | -
CDP-diacylglycerol synthetase (n-C16:1) | CTP + H+ + 1,2-dihexadec-9-enoyl-sn-glycerol 3-phosphate => CDP-1,2-dihexadec-9-enoylglycerol + Diphosphate | cytosol | 2.7.7.41 | WP_073482601.1 | -
Phosphatidylserine syntase (n-C16:1) | CDP-1,2-dihexadec-9-enoylglycerol + L-Serine => CMP + H+ + Phosphatidylserine (dihexadec-9-enoyl, n-C16:1) | cytosol | 2.7.8.8 | - | -
Phosphatidylserine decarboxylase (n-C16:1) | H+ + Phosphatidylserine (dihexadec-9-enoyl, n-C16:1) => CO2 + Phosphatidylethanolamine (dihexadec-9enoyl, n-C16:1) | cytosol | 4.1.1.65 | WP_073486458.1 | -
Diacylglycerol kinase (n-C18:1) | 1,2-Diacyl-sn-glycerol (dioctadec-11-enoyl, n-C18:1) + ATP => ADP + H+ + 1,2-dioctadec-11-enoyl-sn-glycerol 3-phosphate | cytosol | - | WP_073487664.1 | -
CDP-diacylglycerol synthetase (n-C18:1) | CTP + H+ + 1,2-dioctadec-11-enoyl-sn-glycerol 3-phosphate => CDP-1,2-dioctadec-11-enoylglycerol + Diphosphate | cytosol | 2.7.7.41 | WP_073482601.1 | -
Phosphatidylserine syntase (n-C18:1) | CDP-1,2-dioctadec-11-enoylglycerol + L-Serine => CMP + H+ + Phosphatidylserine (dioctadec-11-enoyl, n-C18:1) | cytosol | 2.7.8.8 | - | -
Phosphatidylserine decarboxylase (n-C18:1) | H+ + Phosphatidylserine (dioctadec-11-enoyl, n-C18:1) => CO2 + Phosphatidylethanolamine (dioctadec-11-enoyl, n-C18:1) | cytosol | 4.1.1.65 | WP_073486458.1 | -
Lysophospholipase L2 (2-acylglycerophosphoethanolamine, n-C16:1) | 2-Acyl-sn-glycero-3-phosphoethanolamine (n-C16:1) + H2O => Sn-Glycero-3-phosphoethanolamine + H+ + Hexadecenoate (n-C16:1) | cytosol | - | - | -
Glycerophosphodiester phosphodiesterase (Glycerophosphoethanolamine) | Sn-Glycero-3-phosphoethanolamine + H2O => Ethanolamine + Glycerol 3-phosphate + H+ | cytosol | 3.1.4.46 | WP_073479565.1 or WP_073479826.1 or WP_083959705.1 | -
Glycerol-3-phosphate acyltransferase (C12:0) | Dodecanoyl-ACP (n-C12:0ACP) + Glycerol 3-phosphate => 1-dodecanoyl-sn-glycerol 3-phosphate + Acyl carrier protein | cytosol | 2.3.1.15 | - | -
1-tetradecanoyl-sn-glycerol 3-phosphate O-acyltransferase (n-C12:0) | 1-dodecanoyl-sn-glycerol 3-phosphate + Dodecanoyl-ACP (n-C12:0ACP) => Acyl carrier protein + 1,2-didodecanoyl-sn-glycerol 3-phosphate | cytosol | 2.3.1.51 | WP_073488666.1 | -
Glycerol-3-phosphate acyltransferase (C14:0) | Glycerol 3-phosphate + Myristoyl-ACP (n-C14:0ACP) => 1-tetradecanoyl-sn-glycerol 3-phosphate + Acyl carrier protein | cytosol | 2.3.1.15 | - | -
1-tetradecanoyl-sn-glycerol 3-phosphate O-acyltransferase (n-C14:0) | 1-tetradecanoyl-sn-glycerol 3-phosphate + Myristoyl-ACP (n-C14:0ACP) => Acyl carrier protein + 1,2-ditetradecanoyl-sn-glycerol 3-phosphate | cytosol | 2.3.1.51 | WP_073488666.1 | -
Glycerol-3-phosphate acyltransferase (C16:0) | Glycerol 3-phosphate + Palmitoyl-ACP (n-C16:0ACP) => 1-hexadecanoyl-sn-glycerol 3-phosphate + Acyl carrier protein | cytosol | 2.3.1.15 | - | -
1-hexadecanoyl-sn-glycerol 3-phosphate O-acyltransferase (n-C16:0) | 1-hexadecanoyl-sn-glycerol 3-phosphate + Palmitoyl-ACP (n-C16:0ACP) => Acyl carrier protein + 1,2-dihexadecanoyl-sn-glycerol 3-phosphate | cytosol | 2.3.1.51 | WP_073482068.1 or WP_073488666.1 | -
CDP-diacylglycerol synthetase (n-C16:0) | CTP + H+ + 1,2-dihexadecanoyl-sn-glycerol 3-phosphate => CDP-1,2-dihexadecanoylglycerol + Diphosphate | cytosol | 2.7.7.41 | WP_073482601.1 or WP_073485579.1 | -
CDPPT160 | CDP-1,2-dihexadecanoylglycerol + Myo-Inositol => CMP + H+ + Phosphatidyl 1D myo inositol | cytosol | - | WP_073485787.1 | -
Phosphatidylglycerol synthase (n-C16:0) | CDP-1,2-dihexadecanoylglycerol + Glycerol 3-phosphate => CMP + H+ + Phosphatidylglycerophosphate (dihexadecanoyl, n-C16:0) | cytosol | 2.7.8.5 | WP_073488983.1 or WP_083959561.1 | -
Phosphatidylserine syntase (n-C16:0) | CDP-1,2-dihexadecanoylglycerol + L-Serine => CMP + H+ + Phosphatidylserine (dihexadecanoyl, n-C16:0) | cytosol | 2.7.8.8 | WP_073480077.1 | -
Phosphatidylserine decarboxylase (n-C16:0) | H+ + Phosphatidylserine (dihexadecanoyl, n-C16:0) => CO2 + Phosphatidylethanolamine (dihexadecanoyl, n-C16:0) | cytosol | 4.1.1.65 | WP_073480078.1 or WP_073486458.1 | -
Phosphatidate phosphatase (n-C16:0) | H2O + 1,2-dihexadecanoyl-sn-glycerol 3-phosphate => 1,2-Diacyl-sn-glycerol (dihexadecanoyl, n-C16:0) + Phosphate | cytosol | 3.1.3.4 | WP_073483612.1 | -
Diacylglycerol kinase (n-C16:0) | 1,2-Diacyl-sn-glycerol (dihexadecanoyl, n-C16:0) + ATP => ADP + H+ + 1,2-dihexadecanoyl-sn-glycerol 3-phosphate | cytosol | 2.7.1.107 | WP_073487664.1 or WP_083959216.1 | -
Glycerol-3-phosphate acyltransferase (C16:1) | Glycerol 3-phosphate + Cis-hexadec-9-enoyl-[acyl-carrier protein] (n-C16:1) => 1-hexadec-9-enoyl-sn-glycerol 3-phosphate + Acyl carrier protein | cytosol | 2.3.1.15 | - | -
1-hexadec-7-enoyl-sn-glycerol 3-phosphate O-acyltransferase (n-C16:1) | 1-hexadec-9-enoyl-sn-glycerol 3-phosphate + Cis-hexadec-9-enoyl-[acyl-carrier protein] (n-C16:1) => Acyl carrier protein + 1,2-dihexadec-9-enoyl-sn-glycerol 3-phosphate | cytosol | 2.3.1.51 | WP_073488666.1 | -
Glycerol-3-phosphate acyltransferase (C18:0) | Glycerol 3-phosphate + Octadecanoyl-ACP (n-C18:0ACP) => 1-octadecanoyl-sn-glycerol 3-phosphate + Acyl carrier protein | cytosol | 2.3.1.15 | - | -
1-octadecanoyl-sn-glycerol 3-phosphate O-acyltransferase (n-C18:0) | 1-octadecanoyl-sn-glycerol 3-phosphate + Octadecanoyl-ACP (n-C18:0ACP) => Acyl carrier protein + 1,2-dioctadecanoyl-sn-glycerol 3-phosphate | cytosol | 2.3.1.51 | WP_073488666.1 | -
CDP-diacylglycerol synthetase (n-C18:0) | CTP + H+ + 1,2-dioctadecanoyl-sn-glycerol 3-phosphate => CDP-1,2-dioctadecanoylglycerol + Diphosphate | cytosol | 2.7.7.41 | WP_073482601.1 | -
Phosphatidylserine syntase (n-C18:0) | CDP-1,2-dioctadecanoylglycerol + L-Serine => CMP + H+ + Phosphatidylserine (dioctadecanoyl, n-C18:0) | cytosol | 2.7.8.8 | WP_073480077.1 | -
Phosphatidylserine decarboxylase (n-C18:0) | H+ + Phosphatidylserine (dioctadecanoyl, n-C18:0) => CO2 + Phosphatidylethanolamine (dioctadecanoyl, n-C18:0) | cytosol | 4.1.1.65 | WP_073480078.1 or WP_073486458.1 | -
Glycerol-3-phosphate acyltransferase (C18:1) | Glycerol 3-phosphate + Cis-octadec-11-enoyl-[acyl-carrier protein] (n-C18:1) => 1-octadec-11-enoyl-sn-glycerol 3-phosphate + Acyl carrier protein | cytosol | 2.3.1.15 | - | -
1-octadec-7-enoyl-sn-glycerol 3-phosphate O-acyltransferase (n-C18:1) | 1-octadec-11-enoyl-sn-glycerol 3-phosphate + Cis-octadec-11-enoyl-[acyl-carrier protein] (n-C18:1) => Acyl carrier protein + 1,2-dioctadec-11-enoyl-sn-glycerol 3-phosphate | cytosol | 2.3.1.51 | WP_073488666.1 | -
Glycerol-3-phosphate dehydrogenase (NAD) | Glycerol 3-phosphate + Nicotinamide adenine dinucleotide <=> Dihydroxyacetone phosphate + H+ + Nicotinamide adenine dinucleotide - reduced | cytosol | 1.1.1.94 | WP_073479876.1 or WP_083959941.1 or WP_083960139.1 or WP_083960342.1 | -
2-acyl-glycerophospho-glycerol acyltransferase (n-C16:1) | 2-Acyl-sn-glycero-3-phosphoglycerol (n-C16:1) + ATP + Hexadecenoate (n-C16:1) => AMP + Phosphatidylglycerol (dihexadec-9-enoyl, n-C16:1) + Diphosphate | cytosol | - | WP_083960336.1 | -
Phosphatidate phosphatase (periplasmic, n-C12:0) | H2O + 1,2-didodecanoyl-sn-glycerol 3-phosphate => 1,2-Diacyl-sn-glycerol (didodecanoyl, n-C12:0) + Phosphate | periplasm | - | - | -
Phosphatidate phosphatase (periplasmic, n-C14:0) | H2O + 1,2-ditetradecanoyl-sn-glycerol 3-phosphate => 1,2-Diacyl-sn-glycerol (ditetradecanoyl, n-C14:0) + Phosphate | periplasm | - | - | -
Phosphatidate phosphatase (periplasmic, n-C16:1) | H2O + 1,2-dihexadec-9-enoyl-sn-glycerol 3-phosphate => 1,2-Diacyl-sn-glycerol (dihexadec-9-enoyl, n-C16:1) + Phosphate | periplasm | - | - | -
Phosphatidate phosphatase (periplasmic, n-C18:1) | H2O + 1,2-dioctadec-11-enoyl-sn-glycerol 3-phosphate => 1,2-Diacyl-sn-glycerol (dioctadec-11-enoyl, n-C18:1) + Phosphate | periplasm | - | - | -
Phosphatidylglycerol phosphate phosphatase (periplasm, n-C16:0) | H2O + Phosphatidylglycerophosphate (dihexadecanoyl, n-C16:0) => Phosphatidylglycerol (dihexadecanoyl, n-C16:0) + Phosphate | periplasm | 3.1.3.27 | - | -
Cardiolipin synthase (periplasmic, n-C16:0) | 2 Phosphatidylglycerol (dihexadecanoyl, n-C16:0) <=> Cardiolipin (tetrahexadecanoyl, n-C16:0) + Glycerol | periplasm | - | - | -
Cardiolipin hydrolase (periplasm, n-C16:0) | Cardiolipin (tetrahexadecanoyl, n-C16:0) + H2O => H+ + 1,2-dihexadecanoyl-sn-glycerol 3-phosphate + Phosphatidylglycerol (dihexadecanoyl, n-C16:0) | periplasm | - | - | -
Phosphatidate phosphatase (periplasmic, n-C16:0) | H2O + 1,2-dihexadecanoyl-sn-glycerol 3-phosphate => 1,2-Diacyl-sn-glycerol (dihexadecanoyl, n-C16:0) + Phosphate | periplasm | 3.1.3.4 | - | -
Phospholipase A1 (phosphatidylglycerol, n-C16:0) (periplasm) | H2O + Phosphatidylglycerol (dihexadecanoyl, n-C16:0) => 2-Acyl-sn-glycero-3-phosphoglycerol (n-C16:0) + H+ + Hexadecanoate (n-C16:0) | periplasm | - | - | -
Phospholipase A1 (phosphatidylethanolamine, n-C14:1) (periplasm) | H2O + Phosphatidylethanolamine (ditetradec-7-enoyl, n-C14:1) => 2-Acyl-sn-glycero-3-phosphoethanolamine (n-C14:1) + H+ + Tetradecenoate (n-C14:1) | periplasm | - | - | -
Phospholipase A1 (phosphatidylethanolamine, n-C16:1) (periplasm) | H2O + Phosphatidylethanolamine (dihexadec-9enoyl, n-C16:1) => 2-Acyl-sn-glycero-3-phosphoethanolamine (n-C16:1) + H+ + Hexadecenoate (n-C16:1) | periplasm | - | - | -
Phospholipase A1 (phosphatidylglycerol, n-C12:0) (periplasm) | H2O + Phosphatidylglycerol (didodecanoyl, n-C12:0) => 2-Acyl-sn-glycero-3-phosphoglycerol (n-C12:0) + Dodecanoate (n-C12:0) + H+ | periplasm | - | - | -
Phospholipase A1 (phosphatidylglycerol, n-C14:0) (periplasm) | H2O + Phosphatidylglycerol (ditetradecanoyl, n-C14:0) => 2-Acyl-sn-glycero-3-phosphoglycerol (n-C14:0) + H+ + Tetradecanoate (n-C14:0) | periplasm | - | - | -
Phospholipase A1 (phosphatidylglycerol, n-C14:1) (periplasm) | H2O + Phosphatidylglycerol (ditetradec-7-enoyl, n-C14:1) => 2-Acyl-sn-glycero-3-phosphoglycerol (n-C14:1) + H+ + Tetradecenoate (n-C14:1) | periplasm | - | - | -
Phospholipase A1 (phosphatidylglycerol, n-C16:1) (periplasm) | H2O + Phosphatidylglycerol (dihexadec-9-enoyl, n-C16:1) => 2-Acyl-sn-glycero-3-phosphoglycerol (n-C16:1) + H+ + Hexadecenoate (n-C16:1) | periplasm | - | - | -
Phospholipase A1 (phosphatidylglycerol, n-C18:0) (periplasm) | H2O + Phosphatidylglycerol (dioctadecanoyl, n-C18:0) => 2-Acyl-sn-glycero-3-phosphoglycerol (n-C18:0) + H+ + Octadecanoate (n-C18:0) | periplasm | - | - | -
Phospholipase A1 (phosphatidylglycerol, n-C18:1) (periplasm) | H2O + Phosphatidylglycerol (dioctadec-11-enoyl, n-C18:1) => 2-Acyl-sn-glycero-3-phosphoglycerol (n-C18:1) + H+ + Octadecenoate (n-C18:1) | periplasm | - | - | -
Phospholipase A2 (phosphatidylethanolamine, n-C12:0) (periplasm) | H2O + Phosphatidylethanolamine (didodecanoyl, n-C12:0) => 1-Acyl-sn-glycero-3-phosphoethanolamine (n-C12:0) + Dodecanoate (n-C12:0) + H+ | periplasm | - | - | -
Lysophospholipase L1 (2-acylglycerophosphoethanolamine, n-C12:0) (periplasm) | 1-Acyl-sn-glycero-3-phosphoethanolamine (n-C12:0) + H2O => Dodecanoate (n-C12:0) + Sn-Glycero-3-phosphoethanolamine + H+ | periplasm | - | - | -
Phospholipase A2 (phosphatidylethanolamine, n-C14:0) (periplasm) | H2O + Phosphatidylethanolamine (ditetradecanoyl, n-C14:0) => 1-Acyl-sn-glycero-3-phosphoethanolamine (n-C14:0) + H+ + Tetradecanoate (n-C14:0) | periplasm | - | - | -
Lysophospholipase L1 (2-acylglycerophosphoethanolamine, n-C14:0) (periplasm) | 1-Acyl-sn-glycero-3-phosphoethanolamine (n-C14:0) + H2O => Sn-Glycero-3-phosphoethanolamine + H+ + Tetradecanoate (n-C14:0) | periplasm | - | - | -
Phospholipase A2 (phosphatidylethanolamine, n-C16:0) (periplasm) | H2O + Phosphatidylethanolamine (dihexadecanoyl, n-C16:0) => 1-Acyl-sn-glycero-3-phosphoethanolamine (n-C16:0) + H+ + Hexadecanoate (n-C16:0) | periplasm | - | - | -
Lysophospholipase L1 (2-acylglycerophosphoethanolamine, n-C16:0) (periplasm) | 1-Acyl-sn-glycero-3-phosphoethanolamine (n-C16:0) + H2O => Sn-Glycero-3-phosphoethanolamine + H+ + Hexadecanoate (n-C16:0) | periplasm | - | - | -
Phospholipase A2 (phosphatidylethanolamine, n-C18:0) (periplasm) | H2O + Phosphatidylethanolamine (dioctadecanoyl, n-C18:0) => 1-Acyl-sn-glycero-3-phosphoethanolamine (n-C18:0) + H+ + Octadecanoate (n-C18:0) | periplasm | - | - | -
Lysophospholipase L1 (2-acylglycerophosphoethanolamine, n-C18:0) (periplasm) | 1-Acyl-sn-glycero-3-phosphoethanolamine (n-C18:0) + H2O => Sn-Glycero-3-phosphoethanolamine + H+ + Octadecanoate (n-C18:0) | periplasm | - | - | -
Phospholipase A2 (phosphatidylethanolamine, n-C18:1) (periplasm) | H2O + Phosphatidylethanolamine (dioctadec-11-enoyl, n-C18:1) => 1-Acyl-sn-glycero-3-phosphoethanolamine (n-C18:1) + H+ + Octadecenoate (n-C18:1) | periplasm | - | - | -
Lysophospholipase L1 (2-acylglycerophosphoethanolamine, n-C18:1) (periplasm) | 1-Acyl-sn-glycero-3-phosphoethanolamine (n-C18:1) + H2O => Sn-Glycero-3-phosphoethanolamine + H+ + Octadecenoate (n-C18:1) | periplasm | - | - | -
Sulfite reductase | 5 H+ + 3 Nicotinamide adenine dinucleotide - reduced + Sulfite => 3 H2O + Hydrogen sulfide + 3 Nicotinamide adenine dinucleotide | cytosol | - | - | -
CDP-Diacylglycerol pyrophostatase (C16:0, C19:0) | H2O + Cdp diacylglycerol (C16:0, C19:0) => CMP + 2 H+ + 1,2-sn-glycerol 3-phosphate | cytosol | - | - | -
CDP-diacylglycerol synthetase (C16:0, C19:0) | CTP + H+ + 1,2-sn-glycerol 3-phosphate => Diphosphate + Cdp diacylglycerol (C16:0, C19:0) | cytosol | - | WP_073485579.1 | -
CDAPPA190 | H2O + Cdp diacylglycerol (C19:0, C19:0) => CMP + 2 H+ + 1,2-sn-glycerol 3-phosphate | cytosol | - | - | -
DASYN190190 | CTP + H+ + 1,2-sn-glycerol 3-phosphate => Diphosphate + Cdp diacylglycerol (C19:0, C19:0) | cytosol | - | WP_073485579.1 | -